TRNA-queuosine biosynthesis in Oscillibacter hominis

Class: tRNA modification. Proteins placed by automatic annotation (unreviewed entries).

Member: tRNA-guanosine(34) preQ1 transglycosylase (EC 2.4.2.29). Genes: tgt (H8790_06005, A0A7G9B7M1)
  7-aminomethyl-7-carbaguanine + guanosine(34) in tRNA = 7-aminomethyl-7-carbaguanosine(34) in tRNA + guanine [RHEA:24104]
Member: S-adenosylmethionine:tRNA ribosyltransferase-isomerase (EC 2.4.99.17). Genes: queA (H8790_05995, A0A7G9B7L9)
  7-aminomethyl-7-carbaguanosine(34) in tRNA + S-adenosyl-L-methionine = epoxyqueuosine(34) in tRNA + adenine + L-methionine + 2 H(+) [RHEA:32155]
Member: epoxyqueuosine reductase (EC 1.17.99.6). Genes: queH (H8790_07650, A0A7G9B1E0)
  epoxyqueuosine(34) in tRNA + AH2 = queuosine(34) in tRNA + A + H2O [RHEA:32159]
